Organism: Devosia geojensis. Proteins placed by automatic annotation (unreviewed entries).

Member: cytochrome-c oxidase (EC 7.1.1.9). Genes: VE25_14180 (A0A0F5FSM3)
  4 Fe(II)-[cytochrome c] + O2 + 8 H(+)(in) = 4 Fe(III)-[cytochrome c] + 2 H2O + 4 H(+)(out) [RHEA:11436]

Pathway: oxidative phosphorylation (energy metabolism) in Devosia geojensis.
